Cell cycle organisation > cell cycle control > cyclin-dependent regulation > cyclin activities > cyclin (CYCB)
Trifolium pratense, MapMan bin assignment (PLAZA 5.0)

Identifier: 13.1.1.1.2
Parent bin: Cell cycle organisation > cell cycle control > cyclin-dependent regulation > cyclin activities

Genes assigned to this bin (4):
TPR.G16426, TPR.G18292, TPR.G22678, TPR.G6901
